XMP biosynthesis via de novo pathway in Modicisalibacter xianhensis

Class: Purine metabolism. Proteins placed by automatic annotation (unreviewed entries).

Sub-pathway: XMP from IMP
Step 1 of 1: IMP dehydrogenase (EC 1.1.1.205). Genes: guaB (SAMN04487959_10575, A0A1I3APN2)
  IMP + NAD(+) + H2O = XMP + NADH + H(+) [RHEA:11708]
